Galactose metabolism in Aeromonas bestiarum
Subsystem of Aeromonas_bestiarum_S6_bc6_testmultiplegenomes (TheMEMOLab/SalmonMicrobialGenomeAtlas_SMGA), a genome-scale metabolic model of Aeromonas bestiarum. It holds 8 reactions and 12 genes.
The model file names no subsystems; reactions are grouped by the subsystem or pathway that their identifiers have in BiGG, VMH, KEGG or MetaCyc, so a group may be only a fragment of its pathway.

- UDPglucose ⇌ UDPgalactose in the cytosol. UDP glucose 4 epimerase (EC 5.1.3.2), encoded by Aeromonas_bestiarum_S6_bc6__testmultiplegenomes.RAST.CDS.532 or Aeromonas_bestiarum_S6_bc6__testmultiplegenomes.RAST.CDS.3426 or Aeromonas_bestiarum_S6_bc6__testmultiplegenomes.RAST.CDS.54.
- UDPglucose + Alpha-D-Galactose 1-phosphate ⇌ D-Glucose 1-phosphate + UDPgalactose in the cytosol. UDP glucose alpha D galactose 1 phosphate uridylyltransferase (EC 2.7.7.12), encoded by Aeromonas_bestiarum_S6_bc6__testmultiplegenomes.RAST.CDS.3427.
- ATP + D-Galactose → H+ + ADP + Alpha-D-Galactose 1-phosphate in the cytosol. ATP D galactose 1 phosphotransferase (EC 2.7.1.6), encoded by Aeromonas_bestiarum_S6_bc6__testmultiplegenomes.RAST.CDS.3428.
- UTP + Alpha-D-Galactose 1-phosphate → Diphosphate + UDPgalactose in the cytosol. UTP alpha D galactose 1 phosphate uridylyltransferase (EC 2.7.7.10), encoded by Aeromonas_bestiarum_S6_bc6__testmultiplegenomes.RAST.CDS.3427.
- ATP + D-Tagatose 6-phosphate ⇌ H+ + ADP + D-Tagatose 1,6-biphosphate in the cytosol. ATP D tagatose 6 phosphate 1 phosphotransferase (EC 2.7.1.11, 2.7.1.144, 2.7.1.56), encoded by Aeromonas_bestiarum_S6_bc6__testmultiplegenomes.RAST.CDS.1380.
- D-Tagatose 1,6-biphosphate ⇌ Dihydroxyacetone phosphate + Glyceraldehyde 3-phosphate in the cytosol. D tagatose 1 6 bisphosphate D glyceraldehyde 3 phosphate lyase glycerone phosphate forming (EC 4.1.2.40), encoded by Aeromonas_bestiarum_S6_bc6__testmultiplegenomes.RAST.CDS.2816 or Aeromonas_bestiarum_S6_bc6__testmultiplegenomes.RAST.CDS.2809.
- H2O + N Acetyl D galactosamine 6 phosphate C8H16NO9P ⇌ Acetate + D Galactosamine 6 phosphate C6H14NO8P in the cytosol. N acetyl D galactosamine 6 phosphate amidohydrolase (EC 3.5.1.25), encoded by Aeromonas_bestiarum_S6_bc6__testmultiplegenomes.RAST.CDS.2165 or Aeromonas_bestiarum_S6_bc6__testmultiplegenomes.RAST.CDS.2815.
- nprsphis + Galactitol ⇌ Galactitol 1-phosphate + phis in the cytosol. Protein Npai phosphohistidine sugar Npai phosphotransferase (EC 2.7.1.69), encoded by Aeromonas_bestiarum_S6_bc6__testmultiplegenomes.RAST.CDS.3743 or Aeromonas_bestiarum_S6_bc6__testmultiplegenomes.RAST.CDS.3744.